Guanine degradation in Roseofilum reptotaenium AO1-A

Class: Purine metabolism. Proteins placed by automatic annotation (unreviewed entries).

Sub-pathway: xanthine from guanine
Step 1 of 1: guanine deaminase (EC 3.5.4.3). Genes: BI308_17960 (A0A1L9QNA9)
  guanine + H2O + H(+) = xanthine + NH4(+) [RHEA:14665]
